Homologous recombination - Marinomonas rhizomae
KEGG pathway mrhi03440
Organism: Marinomonas rhizomae (Prokaryotes > Bacteria > other Gammaproteobacteria > Marinomonas)
Derived from the reference map by orthology, which does not show that the pathway is active here.
Only part of this genome's gene assignments is listed here.
Class: Genetic Information Processing > Replication and repair

[Genes]
- pnp (KDW99_16470): polyribonucleotide nucleotidyltransferase [K00962; EC 2.7.7.8]
- ruvC (KDW99_09965): crossover junction endodeoxyribonuclease RuvC [K01159; EC 3.1.21.10]
- dnaB (KDW99_15670): replicative DNA helicase [K02314; EC 5.6.2.3]
- dnaG (KDW99_16415): DNA primase [K02316; EC 2.7.7.101]
- polA (KDW99_01150): DNA polymerase I [K02335; EC 2.7.7.7]
- dnaE (KDW99_05530): DNA polymerase III subunit alpha [K02337; EC 2.7.7.7]
- dnaN (KDW99_00010): DNA polymerase III subunit beta [K02338; EC 2.7.7.7]
- holA (KDW99_06790): DNA polymerase III subunit delta [K02340; EC 2.7.7.7]
- holB (KDW99_10345): DNA polymerase III subunit delta' [K02341; EC 2.7.7.7]
- KDW99_03010: 3'-5' exonuclease [K02342; EC 2.7.7.7]
- dnaQ (KDW99_12700): DNA polymerase III subunit epsilon [K02342; EC 2.7.7.7]
- KDW99_19735: 3'-5' exonuclease [K02342; EC 2.7.7.7]
- dnaX (KDW99_09295): DNA polymerase III subunit gamma/tau [K02343; EC 2.7.7.7]
- ssb (KDW99_19245): single-stranded DNA-binding protein [K03111]
- KDW99_10815: AAA family ATPase [K03546]
- sbcD (KDW99_10820): exonuclease subunit SbcD [K03547]
- ruvA (KDW99_09970): Holliday junction branch migration protein RuvA [K03550]
- ruvB (KDW99_09975): Holliday junction branch migration DNA helicase RuvB [K03551; EC 5.6.2.4]
- recA (KDW99_04010): recombinase RecA [K03553]
- KDW99_16930: regulatory protein RecX [K03565]
- recD (KDW99_14620): exodeoxyribonuclease V subunit alpha [K03581; EC 3.1.11.5]
- recB (KDW99_14625): exodeoxyribonuclease V subunit beta [K03582; EC 3.1.11.5]
- recC (KDW99_14630): exodeoxyribonuclease V subunit gamma [K03583; EC 3.1.11.5]
- recO (KDW99_05330): DNA repair protein RecO [K03584]
- recF (KDW99_00015): DNA replication/repair protein RecF [K03629]
- recN (KDW99_17985): DNA repair protein RecN [K03631]
- KDW99_06355: RecQ family ATP-dependent DNA helicase [K03654; EC 5.6.2.4]
- KDW99_10180: ATP-dependent DNA helicase RecQ [K03654; EC 5.6.2.4]
- recG (KDW99_19975): ATP-dependent DNA helicase RecG [K03655; EC 5.6.2.4]
- KDW99_08620: ATP-dependent helicase [K03657; EC 5.6.2.4]
- uvrD (KDW99_20185): DNA helicase II [K03657; EC 5.6.2.4]
- KDW99_18795: primosomal protein N' [K04066; EC 5.6.2.4]
- recR (KDW99_09305): recombination mediator RecR [K06187]
- recJ (KDW99_03870): single-stranded-DNA-specific exonuclease RecJ [K07462; EC 3.1.-.-]
